A KEGG organism pathway
Organism: Tachysurus fulvidraco (yellow catfish) (Eukaryotes > Animals > Fishes > Siluriformes)
The steps and any description are KEGG's general ones. This genome's genes are matched to them by orthology.

Interactions and regulation (reference wiring, genes placed by orthology):
* Key: -> activation, -| inhibition, => induced expression, =| repressed expression, --- binding, -+- dissociation, ..> indirect effect, -/- lost interaction, ... state change.
* amfra -> the complex of uba52 group (uba52, rps27a, ubb, 113634170 [UBB_C]) + mfn1b group (mfn1b, mfn2, rhot1a, rhot1b, rhot2, fkbp8, tomm70) (ubiquitination)
* smurf2/smurf1/113634456 [SMURF] -> the complex of uba52 group + mfn1b group (ubiquitination)
* traf2b/traf2a -> the complex of uba52 group + mfn1b group (ubiquitination)
* marchf5 -> the complex of uba52 group + mfn1b group (ubiquitination)
* ambra1b -> pink1; huwe1
* pink1 -> bcl2l1 (phosphorylation)
* bcl2l1 -| pgam5
* pgam5 -| fundc1 (dephosphorylation)
* fundc1 --- gabarapl2 group (gabarapl2, gabarapb, gabarapa, map1lc3cl, map1lc3b, map1lc3a, map1lc3c, zgc:92606)
* huwe1 -> the complex of uba52 group + mfn1b group (ubiquitination)
* the complex of pink1 + tomm40l/tomm40/si:dkey-71l1.1 + tomm70 + tomm20b + tomm7 -> siah1; arih1l/arih1
* the complex of pink1 + tomm40l/tomm40/si:dkey-71l1.1 + tomm70 + tomm20b + tomm7 -> prkn (phosphorylation)
* arih1l/arih1 -> the complex of uba52 group + mfn1b group (ubiquitination)
* siah1 -> the complex of uba52 group + mfn1b group (ubiquitination)
* prkn -> the complex of uba52 group + mfn1b group (ubiquitination)
* prkn -| mfn2
* mfn2 --- opa1
* mul2/mul1 -> the complex of uba52 group + mfn1b group (ubiquitination)
* tbk1 -> sqstm1; calcoco2; optn (phosphorylation)
* calcoco2 --- gabarapl2 group
* sqstm1 --- gabarapl2 group
* optn --- gabarapl2 group
* usp8 -> prkn
* 113645632 [USP15] -| mfn1b group
* mfn1b group --- tax1bp1a/tax1bp1b; sqstm1; calcoco2; optn; nbr1a/nbr1b
* tax1bp1a/tax1bp1b --- gabarapl2 group
* nbr1a/nbr1b --- gabarapl2 group
* 113639843 [USP30] -| mfn1b group
* csnk2a2b group (csnk2a2b, csnk2a1, csnk2a2a, csnk2a4, csnk2b, zgc:86598) -| fundc1 (phosphorylation)
* src/113661997 [SRC] -| fundc1 (phosphorylation)
* ulk1a/ulk1b -> fundc1; bnip3; bnip3lb/bnip3la (phosphorylation)
* bnip3lb/bnip3la --- gabarapl2 group
* bnip3 --- gabarapl2 group
* eif2ak3 -> eif2s1b (phosphorylation)
* eif2s1b -> atf4a
* atf4a => prkn
* hrasb group (hrasb, hrasa, kras, nras, mrasa, mrasb, rras, rras2, zgc:55558) -> hif1al/hif1ab/hif1aa (indirect effect)
* hif1al/hif1ab/hif1aa => bnip3; bnip3lb/bnip3la
* mapk8a group (mapk8a, mapk9, mapk8b, mapk10) -> june/jun/113662252 [JUN] (phosphorylation)
* e2f1 => bnip3
* rela =| bnip3
* bcl2l13 --- gabarapl2 group
* fkbp8 --- gabarapl2 group
* mul2/mul1 --- gabarapl2 group
* samm50/samm50l --- gabarapl2 group
* phb2a --- gabarapl2 group
* nlrx1/113656749 [NLRX1] --- gabarapl2 group
* mtx3 group (mtx3, mtx1a, mtx2, mtx1b) --- gabarapl2 group
* sp1 => bnip3lb/bnip3la
* tp53/113657603 [TP53] => bnip3lb/bnip3la
* rabgef1l/rabgef1/113642252 [RABGEF1] -> rab5aa group (rab5aa, rab5ab, rab5b, rab5c, 113662145 [RAB5C])
* the complex of mon1a/mon1bb + ccz1 -> rab7b/rab7a/113642822 [RAB7A]
* prkn -> mitfa group (mitfa, 113637998 [MITF], 113656960 [MITF], 125140689 [MITF]); tfeb; tfe3a (indirect effect)
* fis1 -> tbc1d15/tbc1d17/si:dkey-238d18.4
* tbc1d15/tbc1d17/si:dkey-238d18.4 -> rab7b/rab7a/113642822 [RAB7A]

Genes:
* hrasb (113636822): HRas proto-oncogene, GTPase b [K02833]
* hrasa (113660166): HRas proto-oncogene, GTPase a [K02833]
* uba52 (113645252): ubiquitin-60S ribosomal protein L40 [K02927]
* rps27a (113650052): ubiquitin-40S ribosomal protein S27a [K02977]
* csnk2a2b (113635896): casein kinase II subunit alpha [K03097; EC 2.7.11.1]
* csnk2a1 (113644644): casein kinase II subunit alpha [K03097; EC 2.7.11.1]
* csnk2a2a (113646723): casein kinase II subunit alpha [K03097; EC 2.7.11.1]
* zgc:86598 (113655788): casein kinase II subunit alpha [K03097; EC 2.7.11.1]
* csnk2a4 (113662001): casein kinase II subunit alpha [K03097; EC 2.7.11.1]
* csnk2b (113634745): casein kinase II subunit beta isoform X1 [K03115]
* traf2b (113641050): TNF receptor-associated factor 2 [K03173; EC 2.3.2.27]
* traf2a (113653235): TNF receptor-associated factor 2 isoform X2 [K03173; EC 2.3.2.27]
* eif2s1b (113655581): eukaryotic translation initiation factor 2 subunit 1b [K03237]
* atf4a (113634495): cyclic AMP-dependent transcription factor ATF-4 [K04374]
* mapk8a (113639911): mitogen-activated protein kinase 8 isoform X1 [K04440; EC 2.7.11.24]
* mapk9 (113646914): mitogen-activated protein kinase 9 isoform X1 [K04440; EC 2.7.11.24]
* mapk8b (113650632): mitogen-activated protein kinase 8 isoform X1 [K04440; EC 2.7.11.24]
* mapk10 (113654498): mitogen-activated protein kinase 10 isoform X1 [K04440; EC 2.7.11.24]
* june (113641221): junE proto-oncogene, AP-1 transcription factor subunit [K04448]
* jun (113658727): transcription factor AP-1 [K04448]
* 113662252: transcription factor Jun-like [K04448]
* 113657603: cellular tumor antigen p53-like [K04451]
* tp53 (113663944): cellular tumor antigen p53 isoform X1 [K04451]
* siah1 (113652302): E3 ubiquitin-protein ligase Siah1 isoform X1 [K04506; EC 2.3.2.27]
* prkn (113644945): E3 ubiquitin-protein ligase parkin isoform X1 [K04556; EC 2.3.2.31]
* bcl2l1 (113658331): bcl-2-like protein 1 isoform X1 [K04570]
* 113634456: E3 ubiquitin-protein ligase SMURF2-like isoform X1 [K04678; EC 2.3.2.26]
* smurf2 (113639683): E3 ubiquitin-protein ligase SMURF2 isoform X1 [K04678; EC 2.3.2.26]
* smurf1 (113660597): E3 ubiquitin-protein ligase SMURF1 isoform X1 [K04678; EC 2.3.2.26]
* sp1 (113643964): transcription factor Sp1 isoform X1 [K04684]
* rela (113635428): transcription factor p65 [K04735]
* tbk1 (113647260): serine\/threonine-protein kinase TBK1 isoform X2 [K05410; EC 2.7.11.10]
* pink1 (113641891): serine\/threonine-protein kinase PINK1, mitochondrial [K05688; EC 2.7.11.1]
* src (113641944): proto-oncogene tyrosine-protein kinase Src isoform X1 [K05704; EC 2.7.10.2]
* 113661997: proto-oncogene tyrosine-protein kinase Src-like isoform X1 [K05704; EC 2.7.10.2]
* mfn2 (113656019): mitofusin-2 [K06030; EC 3.6.5.-]
* samm50 (113635598): sorting and assembly machinery component 50 homolog A [K07277]
* samm50l (113645753): sorting and assembly machinery component 50 homolog B [K07277]
* kras (113660103): GTPase KRas isoform X1 [K07827]
* zgc:55558 (113641175): GTPase KRas isoform X7 [K07828]
* nras (113645799): GTPase NRas [K07828]
* rras (113648530): ras-related protein R-Ras [K07830]
* rras2 (113662947): ras-related protein R-Ras2 [K07830]
* mrasa (113642104): ras-related protein M-Ras [K07831]
* mrasb (113657070): ras-related protein M-Ras [K07831]
* rhot1a (113643995): mitochondrial Rho GTPase 1-A isoform X1 [K07870; EC 3.6.5.-]
* rhot1b (113656857): mitochondrial Rho GTPase 1b [K07870; EC 3.6.5.-]
* rhot2 (113663725): mitochondrial Rho GTPase 2 [K07871; EC 3.6.5.-]
* rab5aa (113649573): RAB5A, member RAS oncogene family, a [K07887]
* rab5ab (113649746): RAB5A, member RAS oncogene family, b [K07887]
* rab5b (113641064): ras-related protein Rab-5B [K07888]
* rab5c (113652213): ras-related protein Rab-5C [K07889]
* 113662145: ras-related protein Rab-5C-like [K07889]
* 113642822: ras-related protein rab7 [K07897; EC 3.6.5.2]
* rab7b (113646486): ras-related protein Rab-7b [K07897; EC 3.6.5.2]
* rab7a (113648578): ras-related protein Rab-7a [K07897; EC 3.6.5.2]
* hif1al (113643670): hypoxia inducible factor 1 subunit alpha, like isoform X2 [K08268]
* hif1ab (113644401): hypoxia inducible factor 1 subunit alpha b isoform X2 [K08268]
* hif1aa (113656236): hypoxia inducible factor 1 subunit alpha a isoform X1 [K08268]
* zgc:92606 (113643585): gamma-aminobutyric acid receptor-associated protein-like 1 [K08341]
* gabarapl2 (113651928): gamma-aminobutyric acid receptor-associated protein-like 2 [K08341]
* gabarapb (113657426): GABA(A) receptor-associated protein b [K08341]
* gabarapa (113663947): GABA(A) receptor-associated protein a [K08341]
* 113634170: ubiquitin [K08770]
* ubb (125140277): polyubiquitin-B isoform X1 [K08770]
* eif2ak3 (113639873): eukaryotic translation initiation factor 2-alpha kinase 3 [K08860; EC 2.7.11.1]
* tfe3a (113645837): transcription factor E3a isoform X2 [K09105]
* foxo3b (113643377): forkhead box protein O3B [K09408]
* foxo3a (113659709): forkhead box protein O3a [K09408]
* 113637998: microphthalmia-associated transcription factor-like [K09455]
* mitfa (113643083): melanocyte inducing transcription factor a [K09455]
* 113656960: microphthalmia-associated transcription factor-like [K09455]
* 125140689: microphthalmia-associated transcription factor-like isoform X1 [K09455]
* fkbp8 (113646162): peptidyl-prolyl cis-trans isomerase FKBP8 isoform X3 [K09574; EC 5.2.1.8]
* map1lc3cl (113636045): microtubule-associated proteins 1A\/1B light chain 3C [K10435]
* map1lc3b (113639121): microtubule-associated proteins 1A\/1B light chain 3B [K10435]
* map1lc3a (113641294): microtubule-associated proteins 1A\/1B light chain 3A [K10435]
* map1lc3c (113652480): microtubule-associated proteins 1A\/1B light chain 3C [K10435]
* huwe1 (113658239): E3 ubiquitin-protein ligase HUWE1 isoform X1 [K10592; EC 2.3.2.26]
* amfra (113660107): autocrine motility factor receptor a [K10636; EC 2.3.2.36]
* marchf5 (113660999): E3 ubiquitin-protein ligase MARCH5 isoform X1 [K10660; EC 2.3.2.27]
* tomm40l (113641216): mitochondrial import receptor subunit TOM40B [K11518]
* tomm40 (113647461): mitochondrial import receptor subunit TOM40 homolog [K11518]
* si:dkey-71l1.1 (113663412): mitochondrial import receptor subunit TOM40B isoform X1 [K11518]
* usp8 (113638755): ubiquitin carboxyl-terminal hydrolase 8 isoform X2 [K11839; EC 3.4.19.12]
* 113639843: ubiquitin carboxyl-terminal hydrolase 30 isoform X1 [K11851; EC 3.4.19.12]
* arih1l (113646177): E3 ubiquitin-protein ligase arih1l isoform X1 [K11968; EC 2.3.2.31]
* arih1 (113652623): E3 ubiquitin-protein ligase arih1 [K11968; EC 2.3.2.31]
* 113656749: NLR family member X1 [K12653]
* nlrx1 (113660503): NLR family member X1 [K12653]
* vcp (113653323): transitional endoplasmic reticulum ATPase [K13525]
* sqstm1 (113647769): sequestosome-1 [K14381]
* bnip3 (113653476): BCL2\/adenovirus E1B 19 kDa protein-interacting protein 3 [K15464]
* bnip3lb (113652936): BCL2 interacting protein 3 like b [K15465]
* bnip3la (113656195): BCL2 interacting protein 3 like a isoform X1 [K15465]
* bcl2l13 (113652638): Bcl-2-like protein 13 [K15485]
* tfeb (113641533): transcription factor EB isoform X1 [K15590]
* pgam5 (113656756): serine/threonine-protein phosphatase PGAM5 [K15637; EC 3.1.3.16]
* mul2 (113640668): mitochondrial ubiquitin ligase activator of nfkb 1-A [K15688; EC 2.3.2.27]
* mul1 (113641975): mitochondrial ubiquitin ligase activator of NFKB 1 [K15688; EC 2.3.2.27]
* opa1 (113653676): dynamin-like 120 kDa protein, mitochondrial isoform X1 [K17079; EC 3.6.5.5]
* phb2a (113650155): prohibitin-2a [K17081]
* e2f1 (113655298): transcription factor E2F1 [K17454]
* tomm70 (113642949): mitochondrial import receptor subunit TOM70 [K17768]
* tomm20b (113653254): mitochondrial import receptor subunit TOM20 homolog B [K17770]
* tomm7 (113661641): mitochondrial import receptor subunit TOM7 homolog [K17771]
* mtx3 (113637727): metaxin-3 isoform X1 [K17776]
* mtx1a (113644828): metaxin-1a isoform X1 [K17776]
* mtx2 (113651015): metaxin-2 [K17776]
* mtx1b (113662760): metaxin-1b isoform X1 [K17776]
* atg9a (113651237): autophagy-related protein 9A [K17907]
* atg9b (113659055): autophagy-related protein 9B [K17907]
* fis1 (113635177): mitochondrial fission 1 protein isoform X1 [K17969]
* ambra1b (113653942): activating molecule in BECN1-regulated autophagy protein 1B isoform X2 [K17985]
* fundc1 (113654522): FUN14 domain-containing protein 1 isoform X1 [K17986]
* nbr1a (113637198): NBR1 autophagy cargo receptor a isoform X1 [K17987]
* nbr1b (113663919): next to BRCA1 gene 1 protein isoform X1 [K17987]
* tbc1d17 (113663913): TBC1 domain family member 17 isoform X1 [K19945]
* optn (113645759): optineurin [K19946]
* 113642252: rab5 GDP\/GTP exchange factor-like [K20131]
* rabgef1l (113646838): RAB guanine nucleotide exchange factor (GEF) 1, like [K20131]
* rabgef1 (113650271): rab5 GDP\/GTP exchange factor isoform X1 [K20131]
* si:dkey-238d18.4 (113643690): TBC1 domain family member 25 isoform X1 [K20168]
* tbc1d15 (113652619): TBC1 domain family member 15 [K20168]
* mon1a (113647175): vacuolar fusion protein MON1 homolog A isoform X1 [K20195]
* mon1bb (113655121): vacuolar fusion protein MON1 homolog B [K20195]
* 113645632: ubiquitin carboxyl-terminal hydrolase 15-like isoform X1 [K21343; EC 3.4.19.12]
* tax1bp1a (113641590): tax1-binding protein 1 homolog A isoform X1 [K21347]
* tax1bp1b (113644157): tax1-binding protein 1 homolog B isoform X2 [K21347]
* calcoco2 (113637140): calcium-binding and coiled-coil domain-containing protein 2 isoform X1 [K21348]
* mfn1b (113653683): mitofusin-1b isoform X1 [K21356; EC 3.6.5.-]
* ulk1a (113653827): serine\/threonine-protein kinase ULK1a isoform X1 [K21357; EC 2.7.11.1]
* ulk1b (113661753): serine\/threonine-protein kinase ULK1 isoform X1 [K21357; EC 2.7.11.1]
* ccz1 (113637212): vacuolar fusion protein CCZ1 homolog [K27045]

Name of this pathway: Mitophagy - animal - Tachysurus fulvidraco (yellow catfish)
KEGG pathway tfd04137
Class: Cellular Processes > Transport and catabolism

Mitochondria act as the energy powerhouse of the cell, and are essential for eukaryotic cells to grow and function normally. However, deleterious byproducts of oxidative phosphorylation process called reactive oxidative species (ROS) lead to mitochondrial dysfunction. If the damage is too excessive to be repaired, such mitochondria are selectively recognized and targeted for degradation by a specific mode of autophagy, termed mitophagy. The loss of the mitochondrial membrane potential can induce mitophagy, involving the kinase PINK1 and the E3 ligase Parkin. PINK1 serves as the sensor for the mitochondrial depolarization and recruits Parkin, followed by ubiquitin-dependent recruitment of mitophagy receptors. There are also several PINK1/Parkin-independent mitophagy pathways, in which a group of LIR-containing receptors are required in response to different stimuli. Mitophagy contributes to the maintenance of a healthy mitochondrial network and the prevention of programmed cell death.
